D-Amino acid metabolism - Carex rostrata (bottle sedge)
KEGG pathway crot00470
Organism: Carex rostrata (bottle sedge) (Eukaryotes > Plants > Monocots > Sedge family)
Derived from the reference map by orthology, which does not show that the pathway is active here.
Only part of this genome's gene assignments is listed here.
Class: Metabolism > Metabolism of other amino acids

Reactions
* L-Serine <=> D-Serine (R00589, EC 5.1.1.18). Catalysed by serine racemase: SR (144570975).
* LL-2,6-Diaminoheptanedioate <=> meso-2,6-Diaminoheptanedioate (R02735, EC 5.1.1.7). Catalysed by diaminopimelate epimerase: 144574761.
